Vesicle trafficking > post-Golgi trafficking > vesicle tethering > RAB-GTPase activities > H-class RAB GTPase
Olea europaea, MapMan bin assignment (PLAZA 5.0)

Identifier: 22.3.4.1.8
Parent bin: Vesicle trafficking > post-Golgi trafficking > vesicle tethering > RAB-GTPase activities

Genes assigned to this bin (4):
- Oeu001790.1
- Oeu029043.1
- Oeu034861.1
- Oeu051806.1
